Cplx2
Organism: Rattus norvegicus (translated from human by orthology)
Identifier: P84087
Protein name: Complexin-2

Regulation collected from pathway and interaction resources:
E2f4 regulates transcription of Cplx2 [HTRIdb; PMID 17531812]